Glutathione metabolism in Paraburkholderia fungorum
Subsystem of Paraburkholderia_fungorum_MAG_04_testmultiplegenomes (TheMEMOLab/SalmonMicrobialGenomeAtlas_SMGA), a genome-scale metabolic model of Paraburkholderia fungorum. It holds 5 reactions and 16 genes.
The model file names no subsystems; reactions are grouped by the subsystem or pathway that their identifiers have in BiGG, VMH, KEGG or MetaCyc, so a group may be only a fragment of its pathway.

1. glutathione hydrogen peroxide oxidoreductase (R_rxn00205), EC 1.11.1.9
   Hydrogen peroxide + 2 Reduced glutathione → 2 H2O + Oxidized glutathione  (cytosol)
   Genes: Paraburkholderia_fungorum_MAG_04__testmultiplegenomes.RAST.CDS.7515 or Paraburkholderia_fungorum_MAG_04__testmultiplegenomes.RAST.CDS.5463

2. glutathione gamma glutamylaminopeptidase (R_rxn00350), EC 2.3.2.2, 3.4.19.13
   H2O + Reduced glutathione ⇌ L-Glutamate + Cys Gly  (cytosol)
   Genes: Paraburkholderia_fungorum_MAG_04__testmultiplegenomes.RAST.CDS.2049 or Paraburkholderia_fungorum_MAG_04__testmultiplegenomes.RAST.CDS.5926 or Paraburkholderia_fungorum_MAG_04__testmultiplegenomes.RAST.CDS.4131 or Paraburkholderia_fungorum_MAG_04__testmultiplegenomes.RAST.CDS.766 or Paraburkholderia_fungorum_MAG_04__testmultiplegenomes.RAST.CDS.5041

3. L cysteinylglycine dipeptidase (R_rxn00650), EC 3.4.11.1, 3.4.11.2, 3.4.11.23
   H2O + Cys Gly ⇌ Glycine + L-Cysteine  (cytosol)
   Genes: (Paraburkholderia_fungorum_MAG_04__testmultiplegenomes.RAST.CDS.2937 or Paraburkholderia_fungorum_MAG_04__testmultiplegenomes.RAST.CDS.7532) or Paraburkholderia_fungorum_MAG_04__testmultiplegenomes.RAST.CDS.8820 or Paraburkholderia_fungorum_MAG_04__testmultiplegenomes.RAST.CDS.5846 or Paraburkholderia_fungorum_MAG_04__testmultiplegenomes.RAST.CDS.4851 or Paraburkholderia_fungorum_MAG_04__testmultiplegenomes.RAST.CDS.2870 or Paraburkholderia_fungorum_MAG_04__testmultiplegenomes.RAST.CDS.8820

4. L glutamate L cysteine gamma ligase ADP forming (R_rxn00646), EC 6.3.2.2
   ATP + L-Glutamate + L-Cysteine → H+ + ADP + Phosphate + Gamma-L-Glutamyl-L-cysteine  (cytosol)
   Genes: Paraburkholderia_fungorum_MAG_04__testmultiplegenomes.RAST.CDS.6983 or Paraburkholderia_fungorum_MAG_04__testmultiplegenomes.RAST.CDS.5550

5. gamma L glutamyl L cysteine glycine ligase ADP forming (R_rxn00351), EC 6.3.2.3
   ATP + Glycine + Gamma-L-Glutamyl-L-cysteine → H+ + ADP + Phosphate + Reduced glutathione  (cytosol)
   Genes: Paraburkholderia_fungorum_MAG_04__testmultiplegenomes.RAST.CDS.6372

Genes: Paraburkholderia_fungorum_MAG_04__testmultiplegenomes.RAST.CDS.7515, Paraburkholderia_fungorum_MAG_04__testmultiplegenomes.RAST.CDS.5463, Paraburkholderia_fungorum_MAG_04__testmultiplegenomes.RAST.CDS.2049, Paraburkholderia_fungorum_MAG_04__testmultiplegenomes.RAST.CDS.5926, Paraburkholderia_fungorum_MAG_04__testmultiplegenomes.RAST.CDS.4131, Paraburkholderia_fungorum_MAG_04__testmultiplegenomes.RAST.CDS.766, Paraburkholderia_fungorum_MAG_04__testmultiplegenomes.RAST.CDS.5041, Paraburkholderia_fungorum_MAG_04__testmultiplegenomes.RAST.CDS.6372, Paraburkholderia_fungorum_MAG_04__testmultiplegenomes.RAST.CDS.6983, Paraburkholderia_fungorum_MAG_04__testmultiplegenomes.RAST.CDS.5550, Paraburkholderia_fungorum_MAG_04__testmultiplegenomes.RAST.CDS.2937, Paraburkholderia_fungorum_MAG_04__testmultiplegenomes.RAST.CDS.7532, Paraburkholderia_fungorum_MAG_04__testmultiplegenomes.RAST.CDS.8820, Paraburkholderia_fungorum_MAG_04__testmultiplegenomes.RAST.CDS.5846, Paraburkholderia_fungorum_MAG_04__testmultiplegenomes.RAST.CDS.4851, Paraburkholderia_fungorum_MAG_04__testmultiplegenomes.RAST.CDS.2870